A KEGG organism pathway
Organism: Mucilaginibacter jinjuensis (Prokaryotes > Bacteria > Bacteroidota > Mucilaginibacter)
Genes are placed on KEGG's reference pathway by orthology. The organism may not use every step.

[Reaction sequence 1]
1) Pyruvate + Thiamin diphosphate => 2-(alpha-Hydroxyethyl)thiamine diphosphate. Pyruvate + Thiamin diphosphate <=> 2-(alpha-Hydroxyethyl)thiamine diphosphate + CO2 (R00014, EC 1.2.4.1). Catalysed by pyruvate dehydrogenase E1 component subunit alpha: pdhA (PQO05_25140); pyruvate dehydrogenase E1 component subunit beta: PQO05_26275.
2) 2-(alpha-Hydroxyethyl)thiamine diphosphate + Enzyme N6-(lipoyl)lysine <=> [Dihydrolipoyllysine-residue acetyltransferase] S-acetyldihydrolipoyllysine + Thiamin diphosphate (R03270, EC 1.2.4.1). Catalysed by pyruvate dehydrogenase E1 component subunit alpha: pdhA; pyruvate dehydrogenase E1 component subunit beta: PQO05_26275.
3) [Dihydrolipoyllysine-residue acetyltransferase] S-acetyldihydrolipoyllysine => Acetyl-CoA + Enzyme N6-(dihydrolipoyl)lysine. Acetyl-CoA + Enzyme N6-(dihydrolipoyl)lysine <=> CoA + [Dihydrolipoyllysine-residue acetyltransferase] S-acetyldihydrolipoyllysine (R02569, EC 2.3.1.12). Catalysed by pyruvate dehydrogenase E2 component (dihydrolipoyllysine-residue acetyltransferase): PQO05_25135.
* Alternative to steps 1-3: Pyruvate => Acetyl-CoA. Pyruvate + CoA + NAD+ <=> Acetyl-CoA + CO2 + NADH + H+ (R00209, EC 1.2.1.104). Catalysed by pyruvate dehydrogenase E1 component subunit alpha: pdhA; pyruvate dehydrogenase E1 component subunit beta: PQO05_26275; dihydrolipoyl dehydrogenase: lpdA (PQO05_12600), lpdA (PQO05_17350), lpdA (PQO05_21305); pyruvate dehydrogenase E2 component (dihydrolipoyllysine-residue acetyltransferase): PQO05_25135.
4) Enzyme N6-(dihydrolipoyl)lysine <=> Enzyme N6-(lipoyl)lysine. Enzyme N6-(dihydrolipoyl)lysine + NAD+ <=> Enzyme N6-(lipoyl)lysine + NADH + H+ (R07618, EC 1.8.1.4). Catalysed by dihydrolipoyl dehydrogenase: lpdA.

[Reaction sequence 2]
1) Octanoyl-[acp] => [Lipoyl-carrier protein E2]-N6-octanoyl-L-lysine. Octanoyl-[acp] + Lipoyl-carrier protein E2 <=> [Lipoyl-carrier protein E2]-N6-octanoyl-L-lysine + Acyl-carrier protein (R12427, EC 2.3.1.181). Catalysed by lipoyl(octanoyl) transferase: lipB (PQO05_02790).
2) [Lipoyl-carrier protein E2]-N6-octanoyl-L-lysine => Enzyme N6-(dihydrolipoyl)lysine. [Lipoyl-carrier protein E2]-N6-octanoyl-L-lysine + [Fe-S] cluster scaffold protein carrying a [4Fe-4S]2+ cluster + 2 S-Adenosyl-L-methionine + 2 Reduced [2Fe-2S] ferredoxin + 8 H+ <=> Enzyme N6-(dihydrolipoyl)lysine + [Fe-S] cluster scaffold protein + 2 Hydrogen sulfide + 4 Fe2+ + 2 L-Methionine + 2 5'-Deoxyadenosine + 2 Oxidized [2Fe-2S] ferredoxin (R12423, EC 2.8.1.8). Catalysed by lipoyl synthase: lipA (PQO05_23995).
3) From the substrate of step 1: Octanoyl-[acp] => [Glycine cleavage system H]-N6-octanoyl-L-lysine. Octanoyl-[acp] + Glycine cleavage system H <=> [Glycine cleavage system H]-N6-octanoyl-L-lysine + Acyl-carrier protein (R12428, EC 2.3.1.181). Catalysed by lipoyl(octanoyl) transferase: lipB.
4) [Glycine cleavage system H]-N6-octanoyl-L-lysine => Dihydrolipoylprotein. [Glycine cleavage system H]-N6-octanoyl-L-lysine + [Fe-S] cluster scaffold protein carrying a [4Fe-4S]2+ cluster + 2 S-Adenosyl-L-methionine + 2 Reduced [2Fe-2S] ferredoxin + 8 H+ <=> Dihydrolipoylprotein + [Fe-S] cluster scaffold protein + 2 Hydrogen sulfide + 4 Fe2+ + 2 L-Methionine + 2 5'-Deoxyadenosine + 2 Oxidized [2Fe-2S] ferredoxin (R12424, EC 2.8.1.8). Catalysed by lipoyl synthase: lipA.

[Reaction sequence 3]
1) Glycine + Lipoylprotein <=> [Protein]-S8-aminomethyldihydrolipoyllysine + CO2 (R03425, EC 1.4.4.2). Catalysed by glycine cleavage system P protein (glycine dehydrogenase): gcvP (PQO05_23635).
2) [Protein]-S8-aminomethyldihydrolipoyllysine + Tetrahydrofolate <=> Dihydrolipoylprotein + 5,10-Methylenetetrahydrofolate + Ammonia (R04125, EC 2.1.2.10). Catalysed by glycine cleavage system T protein (aminomethyltransferase): gcvT (PQO05_26110).
3) Dihydrolipoylprotein <=> Lipoylprotein. Dihydrolipoylprotein + NAD+ <=> Lipoylprotein + NADH + H+ (R03815, EC 1.8.1.4). Catalysed by dihydrolipoyl dehydrogenase: lpdA.
4) From the substrate of step 2: Glycine + Tetrahydrofolate => Ammonia + 5,10-Methylenetetrahydrofolate. Glycine + Tetrahydrofolate + NAD+ <=> 5,10-Methylenetetrahydrofolate + Ammonia + CO2 + NADH + H+ (R01221, EC 1.4.1.27). Catalysed by glycine cleavage system P protein (glycine dehydrogenase): gcvP; dihydrolipoyl dehydrogenase: lpdA; glycine cleavage system T protein (aminomethyltransferase): gcvT; glycine cleavage system H protein: gcvH (PQO05_25675).

[Further reactions]
* 2-Oxoglutarate + Thiamin diphosphate => 3-Carboxy-1-hydroxypropyl-ThPP. 2-Oxoglutarate + Thiamin diphosphate <=> 3-Carboxy-1-hydroxypropyl-ThPP + CO2 (R00621, EC 1.2.4.2). Catalysed by 2-oxoglutarate dehydrogenase E1 component: PQO05_22135.
* 3-Carboxy-1-hydroxypropyl-ThPP + Enzyme N6-(lipoyl)lysine <=> [Dihydrolipoyllysine-residue succinyltransferase] S-succinyldihydrolipoyllysine + Thiamin diphosphate (R03316, EC 1.2.4.2). Catalysed by 2-oxoglutarate dehydrogenase E1 component: PQO05_22135.
* Links Thiamin diphosphate + 3-Methyl-2-oxobutanoic acid and 2-Methyl-1-hydroxypropyl-ThPP. 3-Methyl-2-oxobutanoic acid + Thiamin diphosphate <=> 2-Methyl-1-hydroxypropyl-ThPP + CO2 (R07599, EC 1.2.4.4). Catalysed by 2-oxoisovalerate dehydrogenase E1 component: PQO05_25710.
* Links 2-Methyl-1-hydroxypropyl-ThPP + Enzyme N6-(lipoyl)lysine and Thiamin diphosphate + [Dihydrolipoyllysine-residue (2-methylpropanoyl)transferase] S-(2-methylpropanoyl)dihydrolipoyllysine. 2-Methyl-1-hydroxypropyl-ThPP + Enzyme N6-(lipoyl)lysine <=> [Dihydrolipoyllysine-residue (2-methylpropanoyl)transferase] S-(2-methylpropanoyl)dihydrolipoyllysine + Thiamin diphosphate (R07600, EC 1.2.4.4). Catalysed by 2-oxoisovalerate dehydrogenase E1 component: PQO05_25710.
* Links Thiamin diphosphate + 4-Methyl-2-oxopentanoate and 3-Methyl-1-hydroxybutyl-ThPP. 4-Methyl-2-oxopentanoate + Thiamin diphosphate <=> 3-Methyl-1-hydroxybutyl-ThPP + CO2 (R07601, EC 1.2.4.4). Catalysed by 2-oxoisovalerate dehydrogenase E1 component: PQO05_25710.
* Links 3-Methyl-1-hydroxybutyl-ThPP + Enzyme N6-(lipoyl)lysine and Thiamin diphosphate + [Dihydrolipoyllysine-residue (2-methylpropanoyl)transferase] S-(3-methylbutanoyl)dihydrolipoyllysine. 3-Methyl-1-hydroxybutyl-ThPP + Enzyme N6-(lipoyl)lysine <=> [Dihydrolipoyllysine-residue (2-methylpropanoyl)transferase] S-(3-methylbutanoyl)dihydrolipoyllysine + Thiamin diphosphate (R07602, EC 1.2.4.4). Catalysed by 2-oxoisovalerate dehydrogenase E1 component: PQO05_25710.
* Links Thiamin diphosphate + (S)-3-Methyl-2-oxopentanoic acid and 2-Methyl-1-hydroxybutyl-ThPP. (S)-3-Methyl-2-oxopentanoic acid + Thiamin diphosphate <=> 2-Methyl-1-hydroxybutyl-ThPP + CO2 (R07603, EC 1.2.4.4). Catalysed by 2-oxoisovalerate dehydrogenase E1 component: PQO05_25710.
* Links 2-Methyl-1-hydroxybutyl-ThPP + Enzyme N6-(lipoyl)lysine and Thiamin diphosphate + [Dihydrolipoyllysine-residue (2-methylpropanoyl)transferase] S-(2-methylbutanoyl)dihydrolipoyllysine. 2-Methyl-1-hydroxybutyl-ThPP + Enzyme N6-(lipoyl)lysine <=> [Dihydrolipoyllysine-residue (2-methylpropanoyl)transferase] S-(2-methylbutanoyl)dihydrolipoyllysine + Thiamin diphosphate (R07604, EC 1.2.4.4). Catalysed by 2-oxoisovalerate dehydrogenase E1 component: PQO05_25710.
* [Dihydrolipoyllysine-residue succinyltransferase] S-glutaryldihydrolipoyllysine => Enzyme N6-(dihydrolipoyl)lysine + Glutaryl-CoA. Glutaryl-CoA + Enzyme N6-(dihydrolipoyl)lysine <=> CoA + [Dihydrolipoyllysine-residue succinyltransferase] S-glutaryldihydrolipoyllysine (R02571, EC 2.3.1.61). Catalysed by 2-oxoglutarate dehydrogenase E2 component (dihydrolipoamide succinyltransferase): PQO05_14580, odhB (PQO05_22130).
* [Dihydrolipoyllysine-residue succinyltransferase] S-succinyldihydrolipoyllysine => Succinyl-CoA + Enzyme N6-(dihydrolipoyl)lysine. Succinyl-CoA + Enzyme N6-(dihydrolipoyl)lysine <=> CoA + [Dihydrolipoyllysine-residue succinyltransferase] S-succinyldihydrolipoyllysine (R02570, EC 2.3.1.61). Catalysed by 2-oxoglutarate dehydrogenase E2 component (dihydrolipoamide succinyltransferase): PQO05_14580, odhB.

The pathway described above: Lipoic acid metabolism - Mucilaginibacter jinjuensis
KEGG pathway mjj00785
Class: Metabolism > Metabolism of cofactors and vitamins

[Modules complete in this genome]
* Glycine cleavage system (M00621)
* Pyruvate oxidation, pyruvate => acetyl-CoA (M00307)
* Lipoic acid biosynthesis, plants and bacteria, octanoyl-ACP => dihydrolipoyl-E2/H (M00881)
